triacylglycerol degradation

Organism: Nelumbo nucifera
Source: SacredlotusCyc enzyme list, placed on PMN pathways by enzyme name (computationally predicted pathway/genome database)

Identifier: LIPAS-PWY
Synonyms: triacylglyceride degradation; triacylglycerol hydrolysis; lipolysis
Pathway class: Fatty Acid and Lipid Degradation
Linked pathways: a 1-monoglyceride -> monoacylglycerol metabolism; a triglyceride -> diacylglycerol and triacylglycerol biosynthesis
Evidence in the reference record: computational

Summary (from the reference record of this pathway):
Triacylglycerol (TAG) degradation is critical to many plants for which lipids rather than carbohydrates are the major seed storage reserves. The breakdown of the seed storage lipid provides carbon skeletons and energy that can drive postgerminative plant growth before the plant root system and photosynthetic capacity are fully established. TAG degradation occurs in the seed oil body where TAG is deposited and stored. The liberated free fatty acids are transported to glyoxysomes where they are converted to acetyl-CoAs via the beta oxidation pathway (fatty acid β-oxidation II (peroxisome)). The acetyl-CoAs are eventually converted to carbohydrates via glyoxylate cycle (superpathway of glyoxylate cycle and fatty acid degradation). It is generally thought that the hydrolytic attack of TAG primarily occurs at the sn-1 or sn-3 positions but not the sn-2 position. Sn-2 monoacylglycerols are naturally racemized to sn-1 monoacylglycerols to be completely hydrolyzed by monoacylglycerol lipases (pg255 in). Despite the importance of the pathway for plants, there is still not much known about the plant enzymes and genes of the pathway, especially di- and mono-acylglycerol lipases. To date, only an Arabidopsis triacylglycerol lipase has been biochemically and genetically proven to play a role in the breakdown of seed storage TAG during seed germination.

Reactions in order:
1. a triacyl-sn-glycerol + H2O => a 1,2-diacyl-sn-glycerol + a fatty acid + H+ (EC 3.1.1.34, 3.1.1.3; TRIACYLGLYCEROL-LIPASE-RXN)
   enzyme: TGL1, encoded by LOC104598116, LOC104598176, LOC104609553, LOC104598417, LOC104586294, LOC104598509, LOC104586385, LOC104598737, LOC104610503, LOC104599518, LOC104599519, LOC104599520, LOC104587180, LOC104611428, LOC104600165, LOC104600225, LOC104600400, LOC104600439, LOC104612009, LOC104612043, LOC104612439, LOC104587648, LOC104612768, LOC104601460, LOC104594025, LOC104601576, LOC104613165, LOC104613168, LOC104594129, LOC104601764, LOC104613393, LOC104602120, LOC104588236, LOC104594406, LOC104594407, LOC104588314, LOC104591306, LOC104594689, LOC104588410, LOC104603224, LOC104603234, LOC104603243, LOC104595303, LOC104603259, LOC104603528, LOC104588787, LOC104603634, LOC104603635, LOC104597856, LOC104603869, LOC104604023, LOC104604039, LOC104604261, LOC104604264, LOC104604459, LOC104604374, LOC109115189, LOC104604376, LOC109115192, LOC104604262, LOC104607349, LOC104607717, LOC104589370, LOC104605031, LOC104595849, LOC104589956, LOC104596061, LOC104590080, LOC104606003, LOC104606182, LOC104606364, LOC104606520, LOC104590748, LOC104590906, LOC104591058, LOC104591317, LOC104591367, LOC104607350, LOC104607364, LOC104607723, LOC104597364, LOC104591692, LOC104597549, LOC104608407, LOC104597614, LOC104608865, LOC104597857, LOC104608986, LOC104608987, LOC104586030, LOC104586101, LOC104609216
   enzyme: TriacylGlycerol Lipase, encoded by LOC104588179, LOC104607720
2. a 1,2-diacyl-sn-glycerol + H2O => a 2-acylglycerol + a fatty acid + H+ (EC 3.1.1.116, 3.1.1.79, 3.1.1.34; RXN-1602)
   no enzyme is linked to this step in the database
3. a 2-acylglycerol + H2O => glycerol + a fatty acid + H+ (EC 3.1.1.23, 3.1.1.79; RXN-7952)
   enzyme: 2-monoacylglycerol acylhydrolase, encoded by LOC104609801, LOC104611567, LOC104612126, LOC104613089, LOC104613090, LOC104613091, LOC104594357, LOC104588945, LOC104594794, LOC104604503, LOC104597956

Genes (105): LOC104598116, LOC104598176, LOC104609553, LOC104598417, LOC104586294, LOC104598509, LOC104586385, LOC104598737, LOC104610503, LOC104599518, LOC104599519, LOC104599520, LOC104587180, LOC104611428, LOC104600165, LOC104600225, LOC104600400, LOC104600439, LOC104612009, LOC104612043, LOC104612439, LOC104587648, LOC104612768, LOC104601460, LOC104594025, LOC104601576, LOC104613165, LOC104613168, LOC104594129, LOC104601764, LOC104613393, LOC104588179, LOC104602120, LOC104588236, LOC104594406, LOC104594407, LOC104588314, LOC104591306, LOC104594689, LOC104588410, LOC104603224, LOC104603234, LOC104603243, LOC104595303, LOC104603259, LOC104603528, LOC104588787, LOC104603634, LOC104603635, LOC104597856, LOC104603869, LOC104604023, LOC104604039, LOC104604261, LOC104604264, LOC104604459, LOC104604374, LOC109115189, LOC104604376, LOC109115192, LOC104604262, LOC104607349, LOC104607717, LOC104589370, LOC104605031, LOC104595849, LOC104589956, LOC104596061, LOC104590080, LOC104606003, LOC104606182, LOC104606364, LOC104606520, LOC104590748, LOC104590906, LOC104591058, LOC104591317, LOC104591367, LOC104607350, LOC104607364, LOC104607720, LOC104607723, LOC104597364, LOC104591692, LOC104597549, LOC104608407, LOC104597614, LOC104608865, LOC104597857, LOC104608986, LOC104608987, LOC104586030, LOC104586101, LOC104609216, LOC104609801, LOC104611567, LOC104612126, LOC104613089, LOC104613090, LOC104613091, LOC104594357, LOC104588945, LOC104594794, LOC104604503, LOC104597956
